Menaquinone biosynthesis in Salinicola corii

Class: Quinol/quinone metabolism. Proteins placed by automatic annotation (unreviewed entries).

Sub-pathway: menaquinol from 1,4-dihydroxy-2-naphthoate
Step 2 of 2: demethylmenaquinone methyltransferase (EC 2.1.1.163); 2-methoxy-6-polyprenyl-1,4-benzoquinol methylase (EC 2.1.1.201). Genes: ubiE (F0A16_06310, A0A640WHN7)
  a 2-demethylmenaquinol + S-adenosyl-L-methionine = a menaquinol + S-adenosyl-L-homocysteine + H(+) [RHEA:42640]
  a 2-methoxy-6-(all-trans-polyprenyl)benzene-1,4-diol + S-adenosyl-L-methionine = a 5-methoxy-2-methyl-3-(all-trans-polyprenyl)benzene-1,4-diol + S-adenosyl-L-homocysteine + H(+) [RHEA:28286]
